Porphyrin metabolism - Streptomyces flavofungini
KEGG pathway sfp00860
Organism: Streptomyces flavofungini (Prokaryotes > Bacteria > Actinomycetota > Streptomyces)
Genes are placed on KEGG's reference pathway by orthology. The organism may not use every step.
Class: Metabolism > Metabolism of cofactors and vitamins

[Cobalamin biosynthesis, cobyrinate a,c-diamide => cobalamin (module M00122, complete in this genome)]
(1) Cob(II)yrinate a,c diamide => Adenosyl cobyrinate a,c diamide. 2 ATP + 2 Cob(II)yrinate a,c diamide + [Reduced NADPH---hemoprotein reductase] <=> 2 Triphosphate + 2 Adenosyl cobyrinate a,c diamide + [Oxidized NADPH---hemoprotein reductase] (R12184, EC 2.5.1.17). Catalysed by cob(I)alamin adenosyltransferase: QUY26_11825; cob(I)alamin adenosyltransferase: cobO (QUY26_31110).
(2) Adenosyl cobyrinate a,c diamide => Adenosyl cobyrinate hexaamide. Adenosyl cobyrinate a,c diamide + 4 L-Glutamine + 4 ATP + 4 H2O <=> Adenosyl cobyrinate hexaamide + 4 L-Glutamate + 4 Orthophosphate + 4 ADP (R05225, EC 6.3.5.10). Catalysed by adenosylcobyric acid synthase: QUY26_31125.
(3) Adenosyl cobyrinate hexaamide => Adenosyl cobinamide. ATP + Adenosyl cobyrinate hexaamide + (R)-1-Aminopropan-2-ol <=> ADP + Orthophosphate + Adenosyl cobinamide (R07302, EC 6.3.1.10). Catalysed by adenosylcobinamide-phosphate synthase: QUY26_31130.
(4) Adenosyl cobinamide => Adenosyl cobinamide phosphate. Adenosyl cobinamide + ATP <=> Adenosyl cobinamide phosphate + ADP (R05221, EC 2.7.1.156). Catalysed by adenosylcobinamide kinase / adenosylcobinamide-phosphate guanylyltransferase: QUY26_29260. Alternatively: Adenosyl cobinamide + GTP <=> Adenosyl cobinamide phosphate + GDP (R06558, EC 2.7.1.156). Catalysed by adenosylcobinamide kinase / adenosylcobinamide-phosphate guanylyltransferase: QUY26_29260.
- Alternative to steps 3-4: Adenosyl cobyrinate hexaamide => Adenosyl cobinamide phosphate. Adenosyl cobyrinate hexaamide + D-1-Aminopropan-2-ol O-phosphate + ATP <=> Adenosyl cobinamide phosphate + ADP + Orthophosphate (R06529, EC 6.3.1.10). Catalysed by adenosylcobinamide-phosphate synthase: QUY26_31130.
(5) Adenosyl cobinamide phosphate => Adenosine-GDP-cobinamide. Adenosyl cobinamide phosphate + GTP <=> Adenosine-GDP-cobinamide + Diphosphate (R05222, EC 2.7.7.62). Catalysed by adenosylcobinamide kinase / adenosylcobinamide-phosphate guanylyltransferase: QUY26_29260.
(6) New starting compound: Dimethylbenzimidazole => N1-(5-Phospho-alpha-D-ribosyl)-5,6-dimethylbenzimidazole. Nicotinate D-ribonucleotide + Dimethylbenzimidazole <=> Nicotinate + N1-(5-Phospho-alpha-D-ribosyl)-5,6-dimethylbenzimidazole + H+ (R04148, EC 2.4.2.21). Catalysed by nicotinate-nucleotide--dimethylbenzimidazole phosphoribosyltransferase: cobT (QUY26_29250), cobT (QUY26_33300).
(7) N1-(5-Phospho-alpha-D-ribosyl)-5,6-dimethylbenzimidazole => alpha-Ribazole. N1-(5-Phospho-alpha-D-ribosyl)-5,6-dimethylbenzimidazole + H2O <=> alpha-Ribazole + Orthophosphate (R04594, EC 3.1.3.73). Catalysed by ribonuclease H / adenosylcobalamin/alpha-ribazole phosphatase: QUY26_28530.
(8) Adenosine-GDP-cobinamide + alpha-Ribazole => Cobamide coenzyme. Cobamide coenzyme + GMP <=> Adenosine-GDP-cobinamide + alpha-Ribazole (R05223, EC 2.7.8.26). Catalysed by adenosylcobinamide-GDP ribazoletransferase: QUY26_29230.

[Heme biosynthesis, bacteria, glutamyl-tRNA => coproporphyrin III => heme (module M00926, complete in this genome)]
(1) L-Glutamyl-tRNA(Glu) => (S)-4-Amino-5-oxopentanoate. L-Glutamyl-tRNA(Glu) + NADPH + H+ <=> (S)-4-Amino-5-oxopentanoate + tRNA(Glu) + NADP+ (R04109, EC 1.2.1.70). Catalysed by glutamyl-tRNA reductase: QUY26_16555.
(2) (S)-4-Amino-5-oxopentanoate => 5-Aminolevulinate. 5-Aminolevulinate <=> (S)-4-Amino-5-oxopentanoate (R02272, EC 5.4.3.8). Catalysed by glutamate-1-semialdehyde 2,1-aminomutase: QUY26_02980, hemL (QUY26_16370).
(3) 5-Aminolevulinate => Porphobilinogen. 2 5-Aminolevulinate <=> Porphobilinogen + 2 H2O (R00036, EC 4.2.1.24). Catalysed by porphobilinogen synthase: hemB (QUY26_16540).
(4) Porphobilinogen => Hydroxymethylbilane. 4 Porphobilinogen + H2O <=> Hydroxymethylbilane + 4 Ammonia (R00084, EC 2.5.1.61). Catalysed by hydroxymethylbilane synthase: hemC (QUY26_16550), hemC (QUY26_37300).
(5) Hydroxymethylbilane => Uroporphyrinogen III. Hydroxymethylbilane <=> Uroporphyrinogen III + H2O (R03165, EC 4.2.1.75). Catalysed by uroporphyrinogen-III synthase: QUY26_24510; uroporphyrinogen III methyltransferase / synthase: QUY26_16545.
(6) Uroporphyrinogen III => Coproporphyrinogen III. Uroporphyrinogen III <=> Coproporphyrinogen III + 4 CO2 (R03197, EC 4.1.1.37). Catalysed by uroporphyrinogen decarboxylase: hemE (QUY26_08415).
(7) Coproporphyrinogen III => Coproporphyrin III. Coproporphyrinogen III + 3 Oxygen <=> Coproporphyrin III + 3 Hydrogen peroxide (R04178, EC 1.3.3.15). Catalysed by protoporphyrinogen/coproporphyrinogen III oxidase: hemG (QUY26_08400).
(8) Coproporphyrin III => Fe-coproporphyrin III. Fe-coproporphyrin III + 2 H+ <=> Coproporphyrin III + Fe2+ (R11329, EC 4.99.1.9). Catalysed by protoporphyrin/coproporphyrin ferrochelatase: QUY26_09150.
(9) Fe-coproporphyrin III => Heme. Fe-coproporphyrin III + 2 Hydrogen peroxide <=> Heme + 2 CO2 + 4 H2O (R11522, EC 1.3.98.5). Catalysed by hydrogen peroxide-dependent heme synthase: QUY26_08395.

[Siroheme biosynthesis, glutamyl-tRNA => siroheme (module M00846, complete in this genome)]
(1) L-Glutamyl-tRNA(Glu) => (S)-4-Amino-5-oxopentanoate. Reaction R04109 (QUY26_16555), as in step 1 of module M00926.
(2) (S)-4-Amino-5-oxopentanoate => 5-Aminolevulinate. Reaction R02272 (QUY26_02980, hemL), as in step 2 of module M00926.
(3) 5-Aminolevulinate => Porphobilinogen. Reaction R00036 (hemB), as in step 3 of module M00926.
(4) Porphobilinogen => Hydroxymethylbilane. Reaction R00084 (hemC), as in step 4 of module M00926.
(5) Hydroxymethylbilane => Uroporphyrinogen III. Reaction R03165 (QUY26_24510, QUY26_16545), as in step 5 of module M00926.
(6) Uroporphyrinogen III => Precorrin 2. 2 S-Adenosyl-L-methionine + Uroporphyrinogen III <=> 2 S-Adenosyl-L-homocysteine + Precorrin 2 (R03194, EC 2.1.1.107). Catalysed by uroporphyrin-III C-methyltransferase / precorrin-2 dehydrogenase / sirohydrochlorin ferrochelatase: cobA (QUY26_33305); uroporphyrinogen III methyltransferase / synthase: QUY26_16545.
(7) Precorrin 2 => Sirohydrochlorin. Precorrin 2 + NAD+ <=> Sirohydrochlorin + NADH + H+ (R03947, EC 1.3.1.76). Catalysed by uroporphyrin-III C-methyltransferase / precorrin-2 dehydrogenase / sirohydrochlorin ferrochelatase: cobA.
(8) Sirohydrochlorin => Siroheme. Siroheme + 2 H+ <=> Fe2+ + Sirohydrochlorin (R02864, EC 4.99.1.4). Catalysed by uroporphyrin-III C-methyltransferase / precorrin-2 dehydrogenase / sirohydrochlorin ferrochelatase: cobA.

[Cobalamin biosynthesis, anaerobic, uroporphyrinogen III => sirohydrochlorin => cobyrinate a,c-diamide (module M00924, partly present)]
(1) Uroporphyrinogen III => Precorrin 2. Reaction R03194 (cobA, QUY26_16545), as in step 6 of module M00846.
(2) Precorrin 2 => Sirohydrochlorin. Reaction R03947 (cobA), as in step 7 of module M00846.
(3) Sirohydrochlorin => Cobalt-sirohydrochlorin. Sirohydrochlorin + Cobalt ion <=> Cobalt-sirohydrochlorin + 2 H+ (R05807, EC 4.99.1.3). Catalysed by sirohydrochlorin cobaltochelatase: QUY26_31070.
(4) Cobalt-sirohydrochlorin => Cobalt-factor III. Cobalt-sirohydrochlorin + S-Adenosyl-L-methionine <=> Cobalt-factor III + S-Adenosyl-L-homocysteine (R05808, EC 2.1.1.151). Catalysed by precorrin-2/cobalt-factor-2 C20-methyltransferase: cobI (QUY26_31100).
(5) Cobalt-factor III => Cobalt-precorrin 4. S-Adenosyl-L-methionine + Cobalt-factor III + Reduced acceptor <=> S-Adenosyl-L-homocysteine + Cobalt-precorrin 4 + Acceptor (R11580, EC 2.1.1.272). Catalysed by cobalt-precorrin 5A hydrolase / cobalt-factor III methyltransferase / precorrin-3B C17-methyltransferase: cobJ (QUY26_31080).
(6) Cobalt-precorrin 4 => Cobalt-precorrin 5A. Cobalt-precorrin 4 + S-Adenosyl-L-methionine <=> Cobalt-precorrin 5A + S-Adenosyl-L-homocysteine (R05810, EC 2.1.1.271). Catalysed by precorrin-4/cobalt-precorrin-4 C11-methyltransferase: cobM (QUY26_31090).
(7) Cobalt-precorrin 5A => Cobalt-precorrin 5B. Cobalt-precorrin 5A + H2O <=> Cobalt-precorrin 5B + Acetaldehyde (R07772, EC 3.7.1.12). Catalysed by cobalt-precorrin 5A hydrolase / cobalt-factor III methyltransferase / precorrin-3B C17-methyltransferase: cobJ.
(8) Cobalt-precorrin 5B => Cobalt-precorrin 6. Reaction R07773. No gene is listed for this step.
(9) Cobalt-precorrin 6 => Cobalt-dihydro-precorrin 6. Cobalt-precorrin 6 + NADH + H+ <=> Cobalt-dihydro-precorrin 6 + NAD+ (R05812, EC 1.3.1.106). Catalysed by precorrin-6A/cobalt-precorrin-6A reductase: QUY26_05065.
(10) Cobalt-dihydro-precorrin 6 => Cobalt-precorrin 7. Cobalt-dihydro-precorrin 6 + S-Adenosyl-L-methionine <=> Cobalt-precorrin 7 + S-Adenosyl-L-homocysteine + CO2 (R07774, EC 2.1.1.196). Catalysed by precorrin-6B C5,15-methyltransferase / cobalt-precorrin-6B C5,C15-methyltransferase: cbiE (QUY26_31085), cbiE (QUY26_33295).
(11) Cobalt-precorrin 7 => Cobalt-precorrin 8. Cobalt-precorrin 7 + S-Adenosyl-L-methionine <=> Cobalt-precorrin 8 + S-Adenosyl-L-homocysteine (R07775, EC 2.1.1.289). Catalysed by precorrin-6B C5,15-methyltransferase / cobalt-precorrin-6B C5,C15-methyltransferase: cbiE.
(12) Cobalt-precorrin 8 <=> Cobyrinate (R05814, EC 5.4.99.60). Catalysed by precorrin-8X/cobalt-precorrin-8 methylmutase: QUY26_31075.
(13) Cobyrinate => Cob(II)yrinate a,c diamide. Cobyrinate + 2 L-Glutamine + 2 ATP + 2 H2O <=> Cob(II)yrinate a,c diamide + 2 L-Glutamate + 2 ADP + 2 Orthophosphate (R05815, EC 6.3.5.11). Catalysed by cobyrinic acid a,c-diamide synthase: QUY26_31105.

[Heme biosynthesis, plants and bacteria, glutamate => heme (module M00121, partly present)]
(1) L-Glutamate => L-Glutamyl-tRNA(Glu). tRNA(Glu) + L-Glutamate + ATP <=> L-Glutamyl-tRNA(Glu) + Diphosphate + AMP (R05578, EC 6.1.1.17). Catalysed by glutamyl-tRNA synthetase: gltX (QUY26_10630).
(2) L-Glutamyl-tRNA(Glu) => (S)-4-Amino-5-oxopentanoate. Reaction R04109 (QUY26_16555), as in step 1 of module M00926.
(3) (S)-4-Amino-5-oxopentanoate => 5-Aminolevulinate. Reaction R02272 (QUY26_02980, hemL), as in step 2 of module M00926.
(4) 5-Aminolevulinate => Porphobilinogen. Reaction R00036 (hemB), as in step 3 of module M00926.
(5) Porphobilinogen => Hydroxymethylbilane. Reaction R00084 (hemC), as in step 4 of module M00926.
(6) Hydroxymethylbilane => Uroporphyrinogen III. Reaction R03165 (QUY26_24510, QUY26_16545), as in step 5 of module M00926.
(7) Uroporphyrinogen III => Coproporphyrinogen III. Reaction R03197 (hemE), as in step 6 of module M00926.
(8) Coproporphyrinogen III => Protoporphyrinogen IX. Reaction R03220 or R06895. No gene is listed for this step.
(9) Protoporphyrinogen IX => Protoporphyrin. Protoporphyrinogen IX + 3 Oxygen <=> Protoporphyrin + 3 Hydrogen peroxide (R03222, EC 1.3.3.4). Catalysed by protoporphyrinogen/coproporphyrinogen III oxidase: hemG. Alternatively: Protoporphyrinogen IX + 3 Quinone <=> Protoporphyrin + 3 Hydroquinone (R09489, EC 1.3.5.3). Catalysed by menaquinone-dependent protoporphyrinogen oxidase: QUY26_03805, QUY26_14430.
(10) Protoporphyrin => Heme. Protoporphyrin + Fe2+ <=> Heme + 2 H+ (R00310, EC 4.98.1.1). Catalysed by protoporphyrin/coproporphyrin ferrochelatase: QUY26_09150.

[Cobalamin biosynthesis, aerobic, uroporphyrinogen III => precorrin 2 => cobyrinate a,c-diamide (module M00925, partly present)]
(1) Uroporphyrinogen III => Precorrin 2. Reaction R03194 (cobA, QUY26_16545), as in step 6 of module M00846.
(2) Precorrin 2 => Precorrin 3A. S-Adenosyl-L-methionine + Precorrin 2 <=> S-Adenosyl-L-homocysteine + Precorrin 3A + H+ (R03948, EC 2.1.1.130). Catalysed by precorrin-2/cobalt-factor-2 C20-methyltransferase: cobI.
(3) Precorrin 3A => Precorrin 3B. Reaction R05217. No gene is listed for this step.
(4) Precorrin 3B => Precorrin 4. S-Adenosyl-L-methionine + Precorrin 3B <=> S-Adenosyl-L-homocysteine + Precorrin 4 (R05180, EC 2.1.1.131). Catalysed by cobalt-precorrin 5A hydrolase / cobalt-factor III methyltransferase / precorrin-3B C17-methyltransferase: cobJ.
(5) Precorrin 4 => Precorrin 5. S-Adenosyl-L-methionine + Precorrin 4 <=> S-Adenosyl-L-homocysteine + Precorrin 5 (R05181, EC 2.1.1.133). Catalysed by precorrin-4/cobalt-precorrin-4 C11-methyltransferase: cobM.
(6) Precorrin 5 => Precorrin 6X. Precorrin 6X + Acetate + S-Adenosyl-L-homocysteine <=> Precorrin 5 + S-Adenosyl-L-methionine + H2O (R05219, EC 2.1.1.152). Catalysed by precorrin-6A synthase: cobF (QUY26_05055).
(7) Precorrin 6X => Precorrin 6Y. Precorrin 6Y + NADP+ <=> Precorrin 6X + NADPH + H+ (R05150, EC 1.3.1.54). Catalysed by precorrin-6A/cobalt-precorrin-6A reductase: QUY26_05065.
(8) Precorrin 6Y => Precorrin 8X. 2 S-Adenosyl-L-methionine + Precorrin 6Y <=> 2 S-Adenosyl-L-homocysteine + Precorrin 8X + CO2 (R05149, EC 2.1.1.132). Catalysed by precorrin-6B C5,15-methyltransferase / cobalt-precorrin-6B C5,C15-methyltransferase: cbiE.
(9) Precorrin 8X <=> Hydrogenobyrinate (R05177, EC 5.4.99.61). Catalysed by precorrin-8X/cobalt-precorrin-8 methylmutase: QUY26_31075.
(10) Hydrogenobyrinate => Hydrogenobyrinate a,c diamide. Hydrogenobyrinate + 2 L-Glutamine + 2 ATP + 2 H2O <=> Hydrogenobyrinate a,c diamide + 2 Orthophosphate + 2 L-Glutamate + 2 ADP (R05224, EC 6.3.5.9). Catalysed by cobyrinic acid a,c-diamide synthase: QUY26_31105.
(11) Hydrogenobyrinate a,c diamide => Cob(II)yrinate a,c diamide. Hydrogenobyrinate a,c diamide + Cobalt ion + ATP + H2O <=> Cob(II)yrinate a,c diamide + Orthophosphate + ADP + H+ (R05227, EC 6.6.1.2). Catalysed by cobaltochelatase CobN: cobN (QUY26_31120).

[Further reactions]
- Cob(I)yrinate a,c diamide => Adenosyl cobyrinate a,c diamide. Cob(I)yrinate a,c diamide + ATP <=> Adenosyl cobyrinate a,c diamide + Triphosphate (R05220, EC 2.5.1.17). Catalysed by cob(I)alamin adenosyltransferase: QUY26_11825; cob(I)alamin adenosyltransferase: cobO.
- Uroporphyrinogen I => Coproporphyrinogen I. Uroporphyrinogen I <=> Coproporphyrinogen I + 4 CO2 (R04972, EC 4.1.1.37). Catalysed by uroporphyrinogen decarboxylase: hemE.
- Protoporphyrin => Magnesium protoporphyrin. ATP + Protoporphyrin + Magnesium cation + H2O <=> ADP + Orthophosphate + Magnesium protoporphyrin + 2 H+ (R03877, EC 6.6.1.1). Catalysed by magnesium chelatase subunit D: QUY26_31115.
- Fe2+ => Fe3+. Oxygen + 4 Fe2+ + 4 H+ <=> 4 Fe3+ + 2 H2O (R00078, EC 1.16.3.1). Catalysed by bacterioferritin: bfr (QUY26_29555); multicopper oxidase: QUY26_28815.
- Biliverdin => Bilirubin. Bilirubin + Oxidised coenzyme F420-(gamma-Glu)n <=> Biliverdin + Reduced coenzyme F420-(gamma-Glu)n (R12481, EC 1.3.98.-). Catalysed by F420H(2)-dependent biliverdin reductase: QUY26_18290.
- Heme => Heme O. Heme + H2O + trans,trans-Farnesyl diphosphate <=> Heme O + Diphosphate (R07411, EC 2.5.1.141). Catalysed by heme o synthase: QUY26_30680.
- Heme O => Heme A. Heme O + H2O + 2 Acceptor <=> Heme A + 2 Reduced acceptor (R07412, EC 1.17.99.9). Catalysed by heme a synthase: QUY26_30700.
- Heme => Biliverdin + Fe2+. Heme + 6 Reduced ferredoxin + 3 Oxygen + 6 H+ <=> Biliverdin + Fe2+ + CO + 6 Oxidized ferredoxin + 3 H2O (R11579, EC 1.14.15.20). Catalysed by heme oxygenase (biliverdin-producing, ferredoxin): QUY26_28720.
- Cob(I)alamin => Cobamide coenzyme. ATP + Cob(I)alamin <=> Triphosphate + Cobamide coenzyme (R01492, EC 2.5.1.17). Catalysed by cob(I)alamin adenosyltransferase: QUY26_11825; cob(I)alamin adenosyltransferase: cobO.
- Cobinamide => Adenosyl cobinamide. ATP + Cobinamide <=> Triphosphate + Adenosyl cobinamide (R07268, EC 2.5.1.17). Catalysed by cob(I)alamin adenosyltransferase: QUY26_11825; cob(I)alamin adenosyltransferase: cobO.

[Modules complete in this genome]
- Cobalamin biosynthesis, cobyrinate a,c-diamide => cobalamin (M00122)
- Siroheme biosynthesis, glutamyl-tRNA => siroheme (M00846)
- Heme biosynthesis, bacteria, glutamyl-tRNA => coproporphyrin III => heme (M00926)
